Fatty acid oxidation in Bacteroides caccae ERR1022396
Subsystem of AGORA2 Bacteroides caccae ERR1022396, a genome-scale metabolic model of Bacteroides caccae ERR1022396, version 2.01. It holds 3 reactions and 6 genes.

1. Acetyl Coenzyme A Carboxylase, EC 6.4.1.2
   Acetyl-CoA + ATP + Bicarbonate -> ADP + proton + Malonyl-CoA + hydrogenphosphate  (cytosol)
   Genes: ERR1022396.contigs.RAST.CDS.1345 or ERR1022396.contigs.RAST.CDS.1850

2. Malonyl Coenzyme A-Acp Transacylase, EC 2.3.1.85
   acyl carrier protein + Malonyl-CoA <-> Coenzyme A + Malonyl-[acyl-carrier protein]  (cytosol)
   Genes: ERR1022396.contigs.RAST.CDS.3652

3. Acetyl Coenzyme A Acp Transacylase, EC 2.3.1.38
   acyl carrier protein + Acetyl-CoA <-> Acetyl-ACP + Coenzyme A  (cytosol)
   Genes: ERR1022396.contigs.RAST.CDS.3157 and (ERR1022396.contigs.RAST.CDS.3931 or ERR1022396.contigs.RAST.CDS.2075)